Type III secretion system in Candidatus Nucleicultrix amoebiphila FS5

Genome GCF_002117145.1 (Alphaproteobacteria); 5 of 37 orthologous groups present.

- MltE, Lytic murein transglycosylase or regulatory protein (may contain LysM/invasin domain), includes type III secretion system proteins IagB/IpgF/YsaH (COG0741): GQ61_RS01655 (WP_157111111.1, 635 aa)
- SctL, Flagellar biosynthesis/Type III secretion system stator protein FliH/YscL/OrgB/HrpE, SctL family (COG1317): GQ61_RS07910 (WP_085784812.1, 230 aa)
- SctN, Flagellar biosynthesis/Type III secretion system ATPase FliI/YscN/InvC/EscN, SctN family (COG1157): GQ61_RS02885 (WP_085783857.1, 447 aa)
- SctQ, Flagellar biosynthesis/Type III secretion system protein FliN/YscQ/SpaO/HrcQ, SctQ family (COG1886): GQ61_RS07905 (WP_085784811.1, 111 aa)
- YopM, Type III secretion system effector YopM, contains leucine-rich repeats (COG4886): GQ61_RS01590 (WP_085783616.1, 523 aa)
Not found in this genome: FlgN (COG3418), LcrH (COG6021), LcrQ (COG6030), SctA (COG6009), SctB (COG6010), SctD (COG6011), SctE (COG5613), SctF (COG6012), SctG (COG3126), SctI (COG6013), SctJ (COG4669), SctK (COG6014), SctO (COG6015), SctP (COG6016), SctR (COG4790), SctS (COG4794), SctT (COG4791), SctU (COG4792), SctV (COG4789), SctW (COG6017), SycN (COG6023), TyeA (COG6024), YlqH (COG2257), YopE (COG6025), YopH (COG5599), YopP (COG6026), YopR (COG6028), YopT (COG6029), YscB (COG6020), YscE (COG6019), YscG (COG6018), YscX (COG6022)
